Organism: Calamus simplicifolius
Source: MapMan bin assignment (PLAZA 5.0)

Genes assigned to this bin (2):
- CALSI_Maker00007103
- CALSI_Maker00009569

MapMan bin: Protein homeostasis > ubiquitin-proteasome system > ubiquitin-fold protein deconjugation > RUB deconjugation > COP9 signalosome complex > component CSN6
Identifier: 19.2.3.3.1.6
Parent bin: Protein homeostasis > ubiquitin-proteasome system > ubiquitin-fold protein deconjugation > RUB deconjugation > COP9 signalosome complex
